Pathway: Amino sugar and nucleotide sugar metabolism - Oceanotoga sp. DSM 15011
KEGG pathway ocs00520
Organism: Oceanotoga sp. DSM 15011 (Prokaryotes > Bacteria > Thermotogota > Oceanotoga)
The steps and any description are KEGG's general ones. This genome's genes are matched to them by orthology.
Only part of this genome's gene assignments is listed here.
Class: Metabolism > Glycan biosynthesis and metabolism

[UDP-MurNAc biosynthesis, Fru-6P => UDP-MurNAc (module M00995, complete in this genome)]
(1) D-Fructose 6-phosphate => D-Glucosamine 6-phosphate. L-Glutamine + D-Fructose 6-phosphate <=> L-Glutamate + D-Glucosamine 6-phosphate (R00768, EC 2.6.1.16). Catalysed by glutamine---fructose-6-phosphate transaminase (isomerizing): glmS (OF820_12675).
(2) D-Glucosamine 6-phosphate <=> alpha-D-Glucosamine 1-phosphate. alpha-D-Glucosamine 1-phosphate <=> D-Glucosamine 6-phosphate (R02060, EC 5.4.2.10). Catalysed by phosphoglucosamine mutase: OF820_11465.
(3) alpha-D-Glucosamine 1-phosphate => N-Acetyl-alpha-D-glucosamine 1-phosphate. Acetyl-CoA + alpha-D-Glucosamine 1-phosphate <=> CoA + N-Acetyl-alpha-D-glucosamine 1-phosphate (R05332, EC 2.3.1.157). Catalysed by bifunctional UDP-N-acetylglucosamine pyrophosphorylase / glucosamine-1-phosphate N-acetyltransferase: glmU (OF820_10655).
(4) N-Acetyl-alpha-D-glucosamine 1-phosphate => UDP-N-acetyl-alpha-D-glucosamine. UTP + N-Acetyl-alpha-D-glucosamine 1-phosphate <=> Diphosphate + UDP-N-acetyl-alpha-D-glucosamine (R00416, EC 2.7.7.23). Catalysed by bifunctional UDP-N-acetylglucosamine pyrophosphorylase / glucosamine-1-phosphate N-acetyltransferase: glmU.
(5) UDP-N-acetyl-alpha-D-glucosamine => UDP-N-acetyl-3-(1-carboxyvinyl)-D-glucosamine. Phosphoenolpyruvate + UDP-N-acetyl-alpha-D-glucosamine <=> UDP-N-acetyl-3-(1-carboxyvinyl)-D-glucosamine + Orthophosphate (R00660, EC 2.5.1.7). Catalysed by UDP-N-acetylglucosamine 1-carboxyvinyltransferase: murA (OF820_03625).
(6) UDP-N-acetyl-3-(1-carboxyvinyl)-D-glucosamine => UDP-N-acetylmuramate. UDP-N-acetylmuramate + NAD+ <=> UDP-N-acetyl-3-(1-carboxyvinyl)-D-glucosamine + NADH + H+ (R03191, EC 1.3.1.98). Catalysed by UDP-N-acetylmuramate dehydrogenase: murB (OF820_04410). Alternatively: UDP-N-acetylmuramate + NADP+ <=> UDP-N-acetyl-3-(1-carboxyvinyl)-D-glucosamine + NADPH + H+ (R03192, EC 1.3.1.98). Catalysed by UDP-N-acetylmuramate dehydrogenase: murB.

[UDP-Gal biosynthesis, Gal => UDP-Gal (module M00554, complete in this genome)]
(1) alpha-D-Galactose => alpha-D-Galactose 1-phosphate. ATP + alpha-D-Galactose <=> ADP + alpha-D-Galactose 1-phosphate (R01092, EC 2.7.1.6). Catalysed by galactokinase: OF820_04150.
(2) alpha-D-Galactose 1-phosphate <=> UDP-alpha-D-galactose. UDP-glucose + alpha-D-Galactose 1-phosphate <=> D-Glucose 1-phosphate + UDP-alpha-D-galactose (R00955, EC 2.7.7.12). Catalysed by UDPglucose--hexose-1-phosphate uridylyltransferase: galT (OF820_04155), galT (OF820_11430).

[UDP-GlcA/GalA biosynthesis, UDP-Glc => UDP-GlcA => UDP-GalA (module M00999, complete in this genome)]
(1) UDP-glucose => UDP-glucuronate. UDP-glucose + H2O + 2 NAD+ <=> UDP-glucuronate + 2 NADH + 2 H+ (R00286, EC 1.1.1.22). Catalysed by UDPglucose 6-dehydrogenase: OF820_08820.
(2) UDP-glucuronate <=> UDP-D-galacturonate (R01385, EC 5.1.3.6). Catalysed by UDP-glucuronate 4-epimerase: OF820_08815.

[UDP-Glc biosynthesis, Glc => UDP-Glc (module M00549, partly present)]
(1) alpha-D-Glucose => alpha-D-Glucose 6-phosphate. ATP + alpha-D-Glucose <=> ADP + alpha-D-Glucose 6-phosphate (R01786, EC 2.7.1.2). Catalysed by glucokinase: OF820_00665.
(2) alpha-D-Glucose 6-phosphate <=> D-Glucose 1-phosphate. D-Glucose 1-phosphate <=> alpha-D-Glucose 6-phosphate (R00959, EC 5.4.2.2). Catalysed by phosphoglucomutase: OF820_02330, OF820_04285.
(3) D-Glucose 1-phosphate <=> UDP-glucose. Reaction R00289.

[GDP-Man biosynthesis, Fru-6P => GDP-Man (module M01000, partly present)]
(1) D-Fructose 6-phosphate <=> D-Mannose 6-phosphate. D-Mannose 6-phosphate <=> D-Fructose 6-phosphate (R00772, EC 5.3.1.8). Catalysed by mannose-6-phosphate isomerase: OF820_06715.
(2) D-Mannose 6-phosphate <=> D-Mannose 1-phosphate. Reaction R01818.
(3) D-Mannose 1-phosphate <=> GDP-mannose. GTP + D-Mannose 1-phosphate <=> Diphosphate + GDP-mannose (R00885, EC 2.7.7.13). Catalysed by mannose-1-phosphate guanylyltransferase: OF820_04145.

[Further reactions]
UDP-glucose <=> UDP-alpha-D-galactose (R00291, EC 5.1.3.2). Catalysed by UDP-glucose 4-epimerase: galE (OF820_09070).
D-Glucosamine 6-phosphate => D-Fructose 6-phosphate. D-Glucosamine 6-phosphate + H2O <=> D-Fructose 6-phosphate + Ammonia (R00765, EC 3.5.99.6). Catalysed by glucosamine-6-phosphate deaminase: nagB (OF820_08110).
UDP-N-acetyl-alpha-D-glucosamine <=> UDP-N-acetyl-D-mannosamine (R00420, EC 5.1.3.14). Catalysed by UDP-N-acetylglucosamine 2-epimerase (non-hydrolysing): wecB (OF820_08755), wecB (OF820_09045).
N-Acetyl-D-glucosamine 6-phosphate => D-Glucosamine 6-phosphate. N-Acetyl-D-glucosamine 6-phosphate + H2O <=> D-Glucosamine 6-phosphate + Acetate (R02059, EC 3.5.1.25). Catalysed by N-acetylglucosamine-6-phosphate deacetylase: nagA (OF820_09605).
N-Acetyl-D-glucosamine => N-Acetyl-D-glucosamine 6-phosphate. Protein N(pi)-phospho-L-histidine + N-Acetyl-D-glucosamine <=> Protein histidine + N-Acetyl-D-glucosamine 6-phosphate (R05199, EC 2.7.1.193). Catalysed by sugar PTS system EIIA component: OF820_10420; N-acetylglucosamine PTS system EIICBA or EIICB component: nagE (OF820_10410).
N-Acetylmuramic acid 6-phosphate <=> N-Acetyl-D-glucosamine 6-phosphate. (R)-Lactate + N-Acetyl-D-glucosamine 6-phosphate <=> N-Acetylmuramic acid 6-phosphate + H2O (R08555, EC 4.2.1.126). Catalysed by N-acetylmuramic acid 6-phosphate etherase: murQ (OF820_09590).
N-Acetylmuramate => N-Acetylmuramic acid 6-phosphate. N-Acetylmuramate + Protein N(pi)-phospho-L-histidine <=> N-Acetylmuramic acid 6-phosphate + Protein histidine (R08559, EC 2.7.1.192). Catalysed by sugar PTS system EIIA component: OF820_10420.
alpha-D-Glucose 6-phosphate <=> beta-D-Fructose 6-phosphate (R02740, EC 5.3.1.9). Catalysed by glucose-6-phosphate isomerase: OF820_07270.
alpha-D-Glucose 6-phosphate <=> D-Fructose 6-phosphate (R13199, EC 5.3.1.9). Catalysed by glucose-6-phosphate isomerase: OF820_07270.
D-Glucose 1-phosphate <=> ADP-glucose. ATP + D-Glucose 1-phosphate <=> Diphosphate + ADP-glucose (R00948, EC 2.7.7.27). Catalysed by glucose-1-phosphate adenylyltransferase: glgD (OF820_00230), OF820_00235.
D-Glucose 1-phosphate => dTDP-glucose. dTTP + D-Glucose 1-phosphate <=> Diphosphate + dTDP-glucose (R02328, EC 2.7.7.24). Catalysed by glucose-1-phosphate thymidylyltransferase: OF820_13480.
D-Fructose => D-Fructose 6-phosphate. ATP + D-Fructose <=> ADP + D-Fructose 6-phosphate (R00760, EC 2.7.1.4). Catalysed by fructokinase: OF820_06665.
D-Glucose => alpha-D-Glucose 6-phosphate. Protein N(pi)-phospho-L-histidine + D-Glucose <=> Protein histidine + alpha-D-Glucose 6-phosphate (R02738, EC 2.7.1.199). Catalysed by sugar PTS system EIIA component: OF820_10420.
N-Acetyl-D-galactosamine => N-Acetyl-D-galactosamine 6-phosphate. N-Acetyl-D-galactosamine + Protein N(pi)-phospho-L-histidine <=> N-Acetyl-D-galactosamine 6-phosphate + Protein histidine (R08366, EC 2.7.1.-). Catalysed by N-acetylgalactosamine PTS system EIIB component: agaB (OF820_06100); N-acetylgalactosamine PTS system EIIC component: agaW (OF820_06095).

[Modules complete in this genome]
UDP-Gal biosynthesis, Gal => UDP-Gal (M00554)
UDP-GlcNAc biosynthesis, prokaryotes, Fru-6P => UDP-GlcNAc (M00909)
UDP-MurNAc biosynthesis, Fru-6P => UDP-MurNAc (M00995)
UDP-GlcA/GalA biosynthesis, UDP-Glc => UDP-GlcA => UDP-GalA (M00999)
